Organism: Rhodoplanes Z2-YC6860, genome GCF_001579845.1 (Alphaproteobacteria); 12 of 14 orthologous groups of one pathway present.

- GlnS, Glutamyl-tRNA synthetase (COG0008; EC 6.1.1.17): RHPLAN_RS06265 (WP_068014873.1, 291 aa), RHPLAN_RS21160 (WP_068021584.1, 475 aa), RHPLAN_RS21165 (WP_068021587.1, 562 aa)
  tRNA(Glu) + L-glutamate + ATP = L-glutamyl-tRNA(Glu) + AMP + diphosphate
- HemL, Glutamate-1-semialdehyde aminotransferase (COG0001; EC 5.4.3.8): RHPLAN_RS06985 (WP_068015224.1, 559 aa)
  (S)-4-amino-5-oxopentanoate = 5-aminolevulinate
- HemB, Delta-aminolevulinic acid dehydratase (porphobilinogen synthase) (COG0113; EC 4.2.1.24): RHPLAN_RS20035 (WP_068021189.1, 353 aa)
  2 5-aminolevulinate = porphobilinogen + 2 H2O + H(+)
- HemC, Porphobilinogen deaminase (COG0181; EC 2.5.1.61): RHPLAN_RS00890 (WP_157100739.1, 309 aa)
  4 porphobilinogen + H2O = hydroxymethylbilane + 4 NH4(+)
- HemD, Uroporphyrinogen-III synthase (COG1587; EC 4.2.1.75): RHPLAN_RS00885 (WP_068013062.1, 235 aa)
  hydroxymethylbilane = uroporphyrinogen III + H2O
- HemE, Uroporphyrinogen-III decarboxylase (COG0407; EC 4.1.1.37): RHPLAN_RS01265 (WP_068030342.1, 344 aa)
  uroporphyrinogen III + 4 H(+) = coproporphyrinogen III + 4 CO2
- HemF, Coproporphyrinogen III oxidase, oxygen-dependent (COG0408; EC 1.3.3.3): RHPLAN_RS13215 (WP_068018434.1, 301 aa)
  coproporphyrinogen III + O2 + 2 H(+) = protoporphyrinogen IX + 2 CO2 + 2 H2O
- HemN, Coproporphyrinogen III oxidase, SAM-dependent (COG0635; EC 1.3.98.3): RHPLAN_RS01495 (WP_068030368.1, 390 aa)
  coproporphyrinogen III + 2 S-adenosyl-L-methionine = protoporphyrinogen IX + 2 5'-deoxyadenosine + 2 L-methionine + 2 CO2
- HemY, Protoporphyrinogen IX oxidase (COG1232; EC 1.3.3.4): RHPLAN_RS07775 (WP_068015639.1, 613 aa)
  protoporphyrinogen IX + 3 O2 = protoporphyrin IX + 3 H2O2
- HemJ, Protoporphyrinogen oxidase HemJ (COG1981; EC 1.3.99.-): RHPLAN_RS01260 (WP_068013170.1, 140 aa)
- HemH, Protoheme ferro-lyase (ferrochelatase) (COG0276; EC 4.99.1.1): RHPLAN_RS09120 (WP_068016278.1, 341 aa)
- CysG2, Siroheme synthase (precorrin-2 oxidase/ferrochelatase domain) (COG1648; EC 1.3.1.76): RHPLAN_RS16840 (WP_068020072.1, 341 aa), RHPLAN_RS28985 (WP_084245808.1, 363 aa)
  precorrin-2 + NAD(+) = sirohydrochlorin + NADH + 2 H(+)
Not found in this genome: HemA (COG0373), FldA (COG0716)

Pathway or system: Heme biosynthesis.
